Cell wall biosynthesis in Bacillus pseudomycoides Rock1 4
Subsystem of AGORA2 Bacillus pseudomycoides Rock1 4, a genome-scale metabolic model of Bacillus pseudomycoides Rock1 4, version 2.01. It holds 81 reactions and 46 genes.

1. CDP-glycerol polyglycerophosphate glycerophosphotransferase
   N-Acetyl-beta-D-mannosaminyl-1,4-N-acetyl-D- glucosaminyldiphosphoundecaprenol + 45 CDPglycerol <-> 45 CMP + 45 proton + Prenol-45n teichoic acid  (cytosol)
   Genes: Bacillus_pseudomycoides_Rock1_4__.RAST.CDS.4609 and Bacillus_pseudomycoides_Rock1_4__.RAST.CDS.4612

2. D-alanine-polyphosphoribitol ligase
   45 D-alanine + 45 ATP + Prenol-45n teichoic acid -> 45 AMP + 45 Water + 45 Diphosphate + Prenol-45n teichoic acid-alanine substituted  (cytosol)
   Genes: (Bacillus_pseudomycoides_Rock1_4__.RAST.CDS.1716 or Bacillus_pseudomycoides_Rock1_4__.RAST.CDS.1250) and (Bacillus_pseudomycoides_Rock1_4__.RAST.CDS.2350 or Bacillus_pseudomycoides_Rock1_4__.RAST.CDS.1249) and Bacillus_pseudomycoides_Rock1_4__.RAST.CDS.1252 and Bacillus_pseudomycoides_Rock1_4__.RAST.CDS.1251

3. Teichoic acid D-alanine substituted export
   Peptidoglycan polymer (n-1 subunits) + Prenol-45n teichoic acid-alanine substituted <-> glycerol teichoic acid (n=45), linked, D-ala substituted + Undecaprenyl phosphate  (cytosol)
   Genes: Bacillus_pseudomycoides_Rock1_4__.RAST.CDS.4614 and Bacillus_pseudomycoides_Rock1_4__.RAST.CDS.4613

4. UDP-N-acetylglucosamine:undecaprenylphosphate N-acetylglucosamine -1-phosphate transferase, EC 2.7.8.33
   UDP-N-acetyl-alpha-D-glucosamine(2-) + Undecaprenyl phosphate -> UMP + Undecaprenyl diphospho N-acetyl-glucosamine  (cytosol)
   Genes: Bacillus_pseudomycoides_Rock1_4__.RAST.CDS.4578

5. Minor teichoic acid synthesis (n=30)
   Water + 30 UDP-N-acetyl-D-galactosamine(2-) + 30 UDPglucose <-> minor teichoic acid (acetylgalactosamine glucose phosphate, n=30) + 30 UDP + 30 UMP  (cytosol)

6. teichuronic acid n=45 unlinked GalNAc-GlcA repeated
   45 UDP-N-acetyl-D-galactosamine(2-) + 45 UDP-D-glucuronate <-> 45 proton + teichuronic acid (GlcA + GalNac, 45 repeating unit) + 45 UDP + 45 UMP  (cytosol)
   Genes: unknown gene and Bacillus_pseudomycoides_Rock1_4__.RAST.CDS.831 and unknown gene and Bacillus_pseudomycoides_Rock1_4__.RAST.CDS.832 and unknown genes

7. phospho-N-acetylmuramoyl-pentapeptide-transferase (gamma-glutamate), EC 2.7.8.13
   UDP-N-acetylmuramoyl-L-alanyl-gamma-D-glutamyl-L-lysyl-D-alanyl-D-alanine + Undecaprenyl phosphate -> Undecaprenyl-diphospho-N-acetylmuramoyl-L-alanyl-gamma-D-glutamyl-L-lysyl-D-alanyl-D-alanine + UMP  (cytosol)
   Genes: Bacillus_pseudomycoides_Rock1_4__.RAST.CDS.3270

8. UDP-N-acetylglucosamine-N-acetylmuramyl-(pentapeptide)pyrophosphoryl-undecaprenol N-acetylglucosamine transferase, EC 2.4.1.227
   Undecaprenyl-diphospho-N-acetylmuramoyl-L-alanyl-gamma-D-glutamyl-L-lysyl-D-alanyl-D-alanine + UDP-N-acetyl-alpha-D-glucosamine(2-) -> proton + Undecaprenyl-diphospho-N-acetylmuramoyl-(N-acetylglucosamine)-L-alanyl-gamma-D-glutamyl-L-lysyl-D-alanyl-D-alanine + UDP  (cytosol)
   Genes: Bacillus_pseudomycoides_Rock1_4__.RAST.CDS.3666 or Bacillus_pseudomycoides_Rock1_4__.RAST.CDS.3273

9. glutamine synthetase (uaaGgla), EC 6.3.1.2
   ATP + Ammonium + Undecaprenyl-diphospho-N-acetylmuramoyl-(N-acetylglucosamine)-L-alanyl-gamma-D-glutamyl-L-lysyl-D-alanyl-D-alanine -> ADP + proton + hydrogenphosphate + Undecaprenyl-diphospho-N-acetylmuramoyl-(N-acetylglucosamine)-L-alanyl-D-isoglutaminyl-L-lysyl-D-alanyl-D-alanine  (cytosol)
   Genes: Bacillus_pseudomycoides_Rock1_4__.RAST.CDS.5406

10. phospho-N-acetylmuramoyl-pentapeptide-transferase (meso-2,6-diaminopimelate), EC 2.7.8.13
   Undecaprenyl phosphate + UDP-N-acetylmuramoyl-L-alanyl-D-glutamyl-meso-2,6-diaminopimeloyl-D-alanyl-D-alanine -> Undecaprenyl-diphospho-N-acetylmuramoyl-L-alanyl-D-glutamyl-meso-2,6-diaminopimeloyl-D-alanyl-D-alanine + UMP  (cytosol)
   Genes: Bacillus_pseudomycoides_Rock1_4__.RAST.CDS.3270

11. UDP-N-acetylglucosamine-N-acetylmuramyl-(pentapeptide)pyrophosphoryl-undecaprenol N-acetylglucosamine transferase, EC 2.4.1.227
   UDP-N-acetyl-alpha-D-glucosamine(2-) + Undecaprenyl-diphospho-N-acetylmuramoyl-L-alanyl-D-glutamyl-meso-2,6-diaminopimeloyl-D-alanyl-D-alanine -> proton + Undecaprenyl-diphospho-N-acetylmuramoyl-(N-acetylglucosamine)-L-ala-D-glu-meso-2,6-diaminopimeloyl-D-ala-D-ala + UDP  (cytosol)
   Genes: Bacillus_pseudomycoides_Rock1_4__.RAST.CDS.3666 or Bacillus_pseudomycoides_Rock1_4__.RAST.CDS.3273

12. glutamine synthetase (uaagmda), EC 6.3.1.2
   ATP + Ammonium + Undecaprenyl-diphospho-N-acetylmuramoyl-(N-acetylglucosamine)-L-ala-D-glu-meso-2,6-diaminopimeloyl-D-ala-D-ala -> ADP + proton + hydrogenphosphate + Undecaprenyl-diphospho-N-acetylmuramoyl-(N-acetylglucosamine)-L-alanyl-D-glutaminyl-meso-2,6-diaminopimeloyl-D-alanyl-D-alanine  (cytosol)
   Genes: Bacillus_pseudomycoides_Rock1_4__.RAST.CDS.5406

13. Peptidoglycan subunit synthesis
   Peptidoglycan polymer (n-1 subunits) + proton + Undecaprenyl-diphospho-N-acetylmuramoyl-(N-acetylglucosamine)-L-ala-D-glu-meso-2,6-diaminopimeloyl-D-ala-D-ala -> Peptidoglycan polymer (n subunits) + Carbon dioxide + Undecaprenyl diphosphate  (cytosol)
   Genes: Bacillus_pseudomycoides_Rock1_4__.RAST.CDS.1448 or Bacillus_pseudomycoides_Rock1_4__.RAST.CDS.1449 or Bacillus_pseudomycoides_Rock1_4__.RAST.CDS.4784 or Bacillus_pseudomycoides_Rock1_4__.RAST.CDS.935 or Bacillus_pseudomycoides_Rock1_4__.RAST.CDS.1454 or Bacillus_pseudomycoides_Rock1_4__.RAST.CDS.1455 or Bacillus_pseudomycoides_Rock1_4__.RAST.CDS.1456 or Bacillus_pseudomycoides_Rock1_4__.RAST.CDS.2090 or Bacillus_pseudomycoides_Rock1_4__.RAST.CDS.3874 or Bacillus_pseudomycoides_Rock1_4__.RAST.CDS.5661 or Bacillus_pseudomycoides_Rock1_4__.RAST.CDS.1336

14. undecaprenyl-diphosphatase, EC 3.6.1.27
   Water + Undecaprenyl diphosphate -> proton + hydrogenphosphate + Undecaprenyl phosphate  (cytosol)
   Genes: Bacillus_pseudomycoides_Rock1_4__.RAST.CDS.2258 or Bacillus_pseudomycoides_Rock1_4__.RAST.CDS.1263 or Bacillus_pseudomycoides_Rock1_4__.RAST.CDS.263

15. Teichoic acid glucose substituted export
   Peptidoglycan polymer (n-1 subunits) + Prenol-45n teichoic acid-glucose substituted <-> glycerol teichoic acid (n=45), linked, glucose substituted + Undecaprenyl phosphate  (cytosol)
   Genes: Bacillus_pseudomycoides_Rock1_4__.RAST.CDS.4613 and Bacillus_pseudomycoides_Rock1_4__.RAST.CDS.4614

16. Teichoic acid unsubstituted export
   Peptidoglycan polymer (n-1 subunits) + Prenol-45n teichoic acid <-> glycerol teichoic acid (n=45), linked, unsubstituted + Undecaprenyl phosphate  (cytosol)
   Genes: Bacillus_pseudomycoides_Rock1_4__.RAST.CDS.4614 and Bacillus_pseudomycoides_Rock1_4__.RAST.CDS.4613

17. Polyglycerol-phosphate alpha-glucosyltransferase
   Prenol-45n teichoic acid + 45 UDPglucose <-> 45 proton + Prenol-45n teichoic acid-glucose substituted + 45 UDP  (cytosol)
   Genes: Bacillus_pseudomycoides_Rock1_4__.RAST.CDS.4832

18. glucosamine-1-phosphate N-acetyltransferase, EC 2.3.1.157
   Acetyl-CoA + D-Glucosamine 1-phosphate -> N-Acetyl-D-glucosamine 1-phosphate + Coenzyme A + proton  (cytosol)
   Genes: 526998.3.3687_5_4.peg

19. glutamine synthetase (uaaAgld), EC 6.3.1.2
   ATP + Ammonium + Undecaprenyl-diphospho-N-acetylmuramoyl-(N-acetylglucosamine)-L-alanyl-D-glutamyl-L-lysyl-D-alanyl-D-alanine -> ADP + proton + hydrogenphosphate + Undecaprenyl-diphospho-N-acetylmuramoyl-(N-acetylglucosamine)-L-alanyl-D-glutaminyl-L-lysyl-D-alanyl-D-alanine  (cytosol)
   Genes: Bacillus_pseudomycoides_Rock1_4__.RAST.CDS.5406

20. Hexadecanoyl(palmitoyl)-glycerol-3-phosphate O-acyltransferase
   Glycerol 3-phosphate + fa6coa,Iso-C16:0 CoA Isohexadecanoyl-CoA <-> 1-hexadecanoyl-sn-glycerol 3-phosphate + Coenzyme A  (cytosol)
   Genes: Bacillus_pseudomycoides_Rock1_4__.RAST.CDS.3098 and Bacillus_pseudomycoides_Rock1_4__.RAST.CDS.2890

21. isoheptadecanoyl-UDP-glucosyltransferase (monoglucosyl)
   1,2-Diisoheptadecanoyl-sn-glycerol + UDPglucose <-> proton + Monoglucosyl-1,2 diisoheptadecanoylglycerol + UDP  (cytosol)
   Genes: Bacillus_pseudomycoides_Rock1_4__.RAST.CDS.437

22. isoheptadecanoyl-UDP-glucosyltransferase (diglucosyl)
   Monoglucosyl-1,2 diisoheptadecanoylglycerol + UDPglucose <-> Diglucosyl-1,2 diisoheptadecanoylglycerol + proton + UDP  (cytosol)
   Genes: Bacillus_pseudomycoides_Rock1_4__.RAST.CDS.437

23. isoheptadecanoyl-lipoteichoic acid synthesis (n=24), linked, unsubstituted, EC 2.7.8.12
   24 CDPglycerol + Diglucosyl-1,2 diisoheptadecanoylglycerol <-> 24 CMP + 24 proton + Isoheptadecanoyllipoteichoic acid (n=24), linked, unsubstituted  (cytosol)
   Genes: Bacillus_pseudomycoides_Rock1_4__.RAST.CDS.4612

24. Isoheptadecanoyl-lipoteichoic acid synthesis n=24 linked glucose substituted
   Isoheptadecanoyllipoteichoic acid (n=24), linked, unsubstituted + 24 UDPglucose <-> 24 proton + Isoheptadecanoyllipoteichoic acid (n=24), linked, glucose substituted + 24 UDP  (cytosol)
   Genes: Bacillus_pseudomycoides_Rock1_4__.RAST.CDS.4832

25. Isoheptadecanoyl-lipoteichoic acid synthesis n=24 unlinked D-alanine substituted
   24 D-alanine + 24 ATP + Isoheptadecanoyllipoteichoic acid (n=24), linked, unsubstituted -> 24 AMP + 24 Water + Isoheptadecanoyllipoteichoic acid (n=24), linked, D-alanine substituted + 24 Diphosphate  (cytosol)
   Genes: Bacillus_pseudomycoides_Rock1_4__.RAST.CDS.1249 or Bacillus_pseudomycoides_Rock1_4__.RAST.CDS.2350

26. isoheptadecanoyl-lipoteichoic acid synthesis (n=24), linked, N-acetylglucosamine substituted, EC 2.7.8.-
   Isoheptadecanoyllipoteichoic acid (n=24), linked, unsubstituted + 24 UDP-N-acetyl-alpha-D-glucosamine(2-) <-> 24 proton + Isoheptadecanoyllipoteichoic acid (n=24), linked, N-acetyl-D-glucosamine + 24 UDP  (cytosol)
   Genes: Bacillus_pseudomycoides_Rock1_4__.RAST.CDS.4578

27. isopentadecanoyl-UDP-glucosyltransferase (monoglucosyl)
   1,2-Diisopentadecanoyl-sn-glycerol + UDPglucose <-> proton + Monoglucosyl-1,2 diisopentadecanoylglycerol + UDP  (cytosol)
   Genes: Bacillus_pseudomycoides_Rock1_4__.RAST.CDS.437

28. isopentadecanoyl-UDP-glucosyltransferase (diglucosyl)
   Monoglucosyl-1,2 diisopentadecanoylglycerol + UDPglucose <-> Diglucosyl-1,2 diisopentadecanoylglycerol + proton + UDP  (cytosol)
   Genes: Bacillus_pseudomycoides_Rock1_4__.RAST.CDS.437

29. isopentadecanoyl-lipoteichoic acid synthesis (n=24), linked, unsubstituted, EC 2.7.8.12
   24 CDPglycerol + Diglucosyl-1,2 diisopentadecanoylglycerol <-> 24 CMP + 24 proton + Isopentadecanoyllipoteichoic acid (n=24), linked, unsubstituted  (cytosol)
   Genes: Bacillus_pseudomycoides_Rock1_4__.RAST.CDS.4612

30. Isopentadecanoyl-lipoteichoic acid synthesis n=24 linked glucose substituted
   Isopentadecanoyllipoteichoic acid (n=24), linked, unsubstituted + 24 UDPglucose <-> 24 proton + Isopentadecanoyllipoteichoic acid (n=24), linked, glucose substituted + 24 UDP  (cytosol)
   Genes: Bacillus_pseudomycoides_Rock1_4__.RAST.CDS.4832

31. Isopentadecanoyl-lipoteichoic acid synthesis n=24 unlinked D-alanine substituted
   24 D-alanine + 24 ATP + Isopentadecanoyllipoteichoic acid (n=24), linked, unsubstituted -> 24 AMP + 24 Water + Isopentadecanoyllipoteichoic acid (n=24), linked, D-alanine substituted + 24 Diphosphate  (cytosol)
   Genes: Bacillus_pseudomycoides_Rock1_4__.RAST.CDS.2350 or Bacillus_pseudomycoides_Rock1_4__.RAST.CDS.1249

32. isopentadecanoyl-lipoteichoic acid synthesis (n=24), linked, N-acetylglucosamine substituted, EC 2.7.8.-
   Isopentadecanoyllipoteichoic acid (n=24), linked, unsubstituted + 24 UDP-N-acetyl-alpha-D-glucosamine(2-) <-> 24 proton + Isopentadecanoyllipoteichoic acid (n=24), linked, N-acetyl-D-glucosamine + 24 UDP  (cytosol)
   Genes: Bacillus_pseudomycoides_Rock1_4__.RAST.CDS.4578

33. isotetradecanoyl-UDP-glucosyltransferase (monoglucosyl)
   1,2-Diisotetradecanoyl-sn-glycerol + UDPglucose <-> proton + Monoglucosyl-1,2 diisotetradecanoylglycerol + UDP  (cytosol)
   Genes: Bacillus_pseudomycoides_Rock1_4__.RAST.CDS.437

34. isotetradecanoyl-UDP-glucosyltransferase (diglucosyl)
   Monoglucosyl-1,2 diisotetradecanoylglycerol + UDPglucose <-> Diglucosyl-1,2 diisotetradecanoylglycerol + proton + UDP  (cytosol)
   Genes: Bacillus_pseudomycoides_Rock1_4__.RAST.CDS.437

35. isotetradecanoyl-lipoteichoic acid synthesis (n=24), linked, unsubstituted, EC 2.7.8.12
   24 CDPglycerol + Diglucosyl-1,2 diisotetradecanoylglycerol <-> 24 CMP + 24 proton + Isotetradecanoyllipoteichoic acid (n=24), linked, unsubstituted  (cytosol)
   Genes: Bacillus_pseudomycoides_Rock1_4__.RAST.CDS.4612

36. Isotetradecanoyl-lipoteichoic acid synthesis n=24 linked glucose substituted
   Isotetradecanoyllipoteichoic acid (n=24), linked, unsubstituted + 24 UDPglucose <-> 24 proton + Isotetradecanoyllipoteichoic acid (n=24), linked, glucose substituted + 24 UDP  (cytosol)
   Genes: Bacillus_pseudomycoides_Rock1_4__.RAST.CDS.4832

37. Isotetradecanoyl-lipoteichoic acid synthesis n=24 unlinked D-alanine substituted
   24 D-alanine + 24 ATP + Isotetradecanoyllipoteichoic acid (n=24), linked, unsubstituted -> 24 AMP + 24 Water + Isotetradecanoyllipoteichoic acid (n=24), linked, D-alanine substituted + 24 Diphosphate  (cytosol)
   Genes: Bacillus_pseudomycoides_Rock1_4__.RAST.CDS.1249 or Bacillus_pseudomycoides_Rock1_4__.RAST.CDS.2350

38. isotetradecanoyl-lipoteichoic acid synthesis (n=24), linked, N-acetylglucosamine substituted, EC 2.7.8.-
   Isotetradecanoyllipoteichoic acid (n=24), linked, unsubstituted + 24 UDP-N-acetyl-alpha-D-glucosamine(2-) <-> 24 proton + Isotetradecanoyllipoteichoic acid (n=24), linked, N-acetyl-D-glucosamine + 24 UDP  (cytosol)
   Genes: Bacillus_pseudomycoides_Rock1_4__.RAST.CDS.4578

39. isohexadecanoyl-UDP-glucosyltransferase (monoglucosyl)
   1,2-Diisohexadecanoyl-sn-glycerol + UDPglucose <-> proton + Monoglucosyl-1,2 diisohexadecanoylglycerol + UDP  (cytosol)
   Genes: Bacillus_pseudomycoides_Rock1_4__.RAST.CDS.437

40. isohexadecanoyl-UDP-glucosyltransferase (diglucosyl)
   Monoglucosyl-1,2 diisohexadecanoylglycerol + UDPglucose <-> Diglucosyl-1,2 diisohexadecanoylglycerol + proton + UDP  (cytosol)
   Genes: Bacillus_pseudomycoides_Rock1_4__.RAST.CDS.437

41. isohexadecanoyl-lipoteichoic acid synthesis (n=24), linked, unsubstituted, EC 2.7.8.12
   24 CDPglycerol + Diglucosyl-1,2 diisohexadecanoylglycerol <-> 24 CMP + 24 proton + Isohexadecanoyllipoteichoic acid (n=24), linked, unsubstituted  (cytosol)
   Genes: Bacillus_pseudomycoides_Rock1_4__.RAST.CDS.4612

42. Isohexadecanoyl-lipoteichoic acid synthesis n=24 linked glucose substituted
   Isohexadecanoyllipoteichoic acid (n=24), linked, unsubstituted + 24 UDPglucose <-> 24 proton + Isohexadecanoyllipoteichoic acid (n=24), linked, glucose substituted + 24 UDP  (cytosol)
   Genes: Bacillus_pseudomycoides_Rock1_4__.RAST.CDS.4832

43. Isohexadecanoyl-lipoteichoic acid synthesis n=24 unlinked D-alanine substituted
   24 D-alanine + 24 ATP + Isohexadecanoyllipoteichoic acid (n=24), linked, unsubstituted -> 24 AMP + 24 Water + Isohexadecanoyllipoteichoic acid (n=24), linked, D-alanine substituted + 24 Diphosphate  (cytosol)
   Genes: Bacillus_pseudomycoides_Rock1_4__.RAST.CDS.2350 or Bacillus_pseudomycoides_Rock1_4__.RAST.CDS.1249

44. isohexadecanoyl-lipoteichoic acid synthesis (n=24), linked, N-acetylglucosamine substituted, EC 2.7.8.-
   Isohexadecanoyllipoteichoic acid (n=24), linked, unsubstituted + 24 UDP-N-acetyl-alpha-D-glucosamine(2-) <-> 24 proton + Isohexadecanoyllipoteichoic acid (n=24), linked, N-acetyl-D-glucosamine + 24 UDP  (cytosol)
   Genes: Bacillus_pseudomycoides_Rock1_4__.RAST.CDS.4578

45. Myristoyl-UDP-glucosyltransferase monoglucosyl
   1,2-Diacyl-sn-glycerol (ditetradecanoyl, n-C14:0) + UDPglucose <-> proton + Monoglucosyl-1,2 dimyristoylglycerol + UDP  (cytosol)
   Genes: Bacillus_pseudomycoides_Rock1_4__.RAST.CDS.437

46. Myristoyl-UDP-glucosyltransferase diglucosyl
   Monoglucosyl-1,2 dimyristoylglycerol + UDPglucose <-> Diglucosyl-1,2 dimyristoylglycerol + proton + UDP  (cytosol)
   Genes: Bacillus_pseudomycoides_Rock1_4__.RAST.CDS.437

47. myristoyl-lipoteichoic acid synthesis (n=24), linked, unsubstituted, EC 2.7.8.12
   24 CDPglycerol + Diglucosyl-1,2 dimyristoylglycerol <-> 24 CMP + 24 proton + Myristoyllipoteichoic acid (n=24), linked, unsubstituted  (cytosol)
   Genes: Bacillus_pseudomycoides_Rock1_4__.RAST.CDS.4612

48. Myristoyl-lipoteichoic acid synthesis n=24 linked glucose substituted
   Myristoyllipoteichoic acid (n=24), linked, unsubstituted + 24 UDPglucose <-> 24 proton + Myristoyllipoteichoic acid (n=24), linked, glucose substituted + 24 UDP  (cytosol)
   Genes: Bacillus_pseudomycoides_Rock1_4__.RAST.CDS.4832

49. Myristoyl-lipoteichoic acid synthesis n=24 unlinked D-alanine substituted
   24 D-alanine + 24 ATP + Myristoyllipoteichoic acid (n=24), linked, unsubstituted -> 24 AMP + 24 Water + Myristoyllipoteichoic acid (n=24), linked, D-alanine substituted + 24 Diphosphate  (cytosol)
   Genes: Bacillus_pseudomycoides_Rock1_4__.RAST.CDS.2350 or Bacillus_pseudomycoides_Rock1_4__.RAST.CDS.1249

50. myristoyl-lipoteichoic acid synthesis (n=24), linked, N-acetylglucosamine substituted, EC 2.7.8.-
   Myristoyllipoteichoic acid (n=24), linked, unsubstituted + 24 UDP-N-acetyl-alpha-D-glucosamine(2-) <-> 24 proton + Myristoyllipoteichoic acid (n=24), linked, N-acetyl-D-glucosamine + 24 UDP  (cytosol)
   Genes: Bacillus_pseudomycoides_Rock1_4__.RAST.CDS.4578

51. phosphoglucosamine mutase, EC 5.4.2.10
   D-Glucosamine 1-phosphate <-> D-Glucosamine 6-phosphate  (cytosol)
   Genes: 526998.3.2005_3.peg

52. Palmitoyl-UDP-glucosyltransferase monoglucosyl
   1,2-Diacyl-sn-glycerol (dihexadecanoyl, n-C16:0) + UDPglucose <-> proton + Monoglucosyl-1,2 dipalmitoylglycerol + UDP  (cytosol)
   Genes: Bacillus_pseudomycoides_Rock1_4__.RAST.CDS.437

53. Palmitoyl-UDP-glucosyltransferase diglucosyl
   Monoglucosyl-1,2 dipalmitoylglycerol + UDPglucose <-> Diglucosyl-1,2 dipalmitoylglycerol + proton + UDP  (cytosol)
   Genes: Bacillus_pseudomycoides_Rock1_4__.RAST.CDS.437

54. palmitoyl-lipoteichoic acid synthesis (n=24), linked, unsubstituted, EC 2.7.8.12
   24 CDPglycerol + Diglucosyl-1,2 dipalmitoylglycerol <-> 24 CMP + 24 proton + Palmitoyllipoteichoic acid (n=24), linked, unsubstituted  (cytosol)
   Genes: Bacillus_pseudomycoides_Rock1_4__.RAST.CDS.4612

55. Palmitoyl-lipoteichoic acid synthesis n=24 linked glucose substituted
   Palmitoyllipoteichoic acid (n=24), linked, unsubstituted + 24 UDPglucose <-> 24 proton + Palmitoyllipoteichoic acid (n=24), linked, glucose substituted + 24 UDP  (cytosol)
   Genes: Bacillus_pseudomycoides_Rock1_4__.RAST.CDS.4832

56. Palmitoyl-lipoteichoic acid synthesis n=24 unlinked D-alanine substituted
   24 D-alanine + 24 ATP + Palmitoyllipoteichoic acid (n=24), linked, unsubstituted -> 24 AMP + 24 Water + Palmitoyllipoteichoic acid (n=24), linked, D-alanine substituted + 24 Diphosphate  (cytosol)
   Genes: Bacillus_pseudomycoides_Rock1_4__.RAST.CDS.1249 or Bacillus_pseudomycoides_Rock1_4__.RAST.CDS.2350

57. palmitoyl-lipoteichoic acid synthesis (n=24), linked, N-acetylglucosamine substituted, EC 2.7.8.-
   Palmitoyllipoteichoic acid (n=24), linked, unsubstituted + 24 UDP-N-acetyl-alpha-D-glucosamine(2-) <-> 24 proton + Palmitoyllipoteichoic acid (n=24), linked, N-acetyl-D-glucosamine + 24 UDP  (cytosol)
   Genes: Bacillus_pseudomycoides_Rock1_4__.RAST.CDS.4578

58. Stearoyl-glycerol-3-phosphate O-acyltransferase
   Glycerol 3-phosphate + Stearoyl-CoA (n-C18:0CoA) -> 1-octadecanoyl-sn-glycerol 3-phosphate + Coenzyme A  (cytosol)
   Genes: Bacillus_pseudomycoides_Rock1_4__.RAST.CDS.3098 and Bacillus_pseudomycoides_Rock1_4__.RAST.CDS.2890

59. Stearoyl-UDP-glucosyltransferase monoglucosyl
   1,2-Diacyl-sn-glycerol (dioctadecanoyl, n-C18:0) + UDPglucose -> proton + Monoglucosyl-1,2 distearoylglycerol + UDP  (cytosol)
   Genes: Bacillus_pseudomycoides_Rock1_4__.RAST.CDS.437

60. Stearoyl-UDP-glucosyltransferase diglucosyl
   Monoglucosyl-1,2 distearoylglycerol + UDPglucose -> Diglucosyl-1,2 distearoylglycerol + proton + UDP  (cytosol)
   Genes: Bacillus_pseudomycoides_Rock1_4__.RAST.CDS.437

61. stearoyl-lipoteichoic acid synthesis (n=24), linked, unsubstituted, EC 2.7.8.12
   24 CDPglycerol + Diglucosyl-1,2 distearoylglycerol <-> 24 CMP + 24 proton + Stearoyllipoteichoic acid (n=24), linked, unsubstituted  (cytosol)
   Genes: Bacillus_pseudomycoides_Rock1_4__.RAST.CDS.4612

62. Stearoyl-lipoteichoic acsd synthesis n=24 linked glucose substituted
   Stearoyllipoteichoic acid (n=24), linked, unsubstituted + 24 UDPglucose <-> 24 proton + Stearoyllipoteichoic acid (n=24), linked, glucose substituted + 24 UDP  (cytosol)
   Genes: Bacillus_pseudomycoides_Rock1_4__.RAST.CDS.4832

63. Stearoyl-lipoteichoic acid synthesis n=24 unlinked D-alanine substituted
   24 D-alanine + 24 ATP + Stearoyllipoteichoic acid (n=24), linked, unsubstituted -> 24 AMP + 24 Water + 24 Diphosphate + Stearoyllipoteichoic acid (n=24), linked, D-alanine substituted  (cytosol)
   Genes: Bacillus_pseudomycoides_Rock1_4__.RAST.CDS.2350 or Bacillus_pseudomycoides_Rock1_4__.RAST.CDS.1249

64. stearoyl-lipoteichoic acid synthesis (n=24), linked, N-acetylglucosamine substituted, EC 2.7.8.-
   Stearoyllipoteichoic acid (n=24), linked, unsubstituted + 24 UDP-N-acetyl-alpha-D-glucosamine(2-) <-> 24 proton + Stearoyllipoteichoic acid (n=24), linked, N-acetyl-D-glucosamine + 24 UDP  (cytosol)
   Genes: Bacillus_pseudomycoides_Rock1_4__.RAST.CDS.4578

65. Tetradecanoyl-CoA(myristoyl)-glycerol-3-phosphate O-acyltransferase
   Glycerol 3-phosphate + Tetradecanoyl-CoA (n-C14:0CoA) <-> 1-tetradecanoyl-sn-glycerol 3-phosphate + Coenzyme A  (cytosol)
   Genes: Bacillus_pseudomycoides_Rock1_4__.RAST.CDS.3098 and Bacillus_pseudomycoides_Rock1_4__.RAST.CDS.2890

66. DTDP-4-Dehydrorhamnose 3, 5-Epimerase, EC 5.1.3.13
   dTDP-4-dehydro-6-deoxy-alpha-D-glucose(2-) -> dTDP-4-dehydro-6-deoxy-L-mannose(2-)  (cytosol)
   Genes: Bacillus_pseudomycoides_Rock1_4__.RAST.CDS.5703

67. anteisopentadecanoyl-lipoteichoic acid synthesis (n=24), linked, unsubstituted, EC 2.7.8.12
   24 CDPglycerol + Diglucosyl-1,2 dianteisopentadecanoylglycerol <-> Anteisopentadecanoyllipoteichoic acid (n=24), linked, unsubstituted + 24 CMP + 24 proton  (cytosol)
   Genes: Bacillus_pseudomycoides_Rock1_4__.RAST.CDS.4612

68. Anteisopentadecanoyl-lipoteichoic acid synthesis n=24 linked glucose substituted
   Anteisopentadecanoyllipoteichoic acid (n=24), linked, unsubstituted + 24 UDPglucose <-> Anteisopentadecanoyllipoteichoic acid (n=24), linked, glucose substituted + 24 proton + 24 UDP  (cytosol)
   Genes: Bacillus_pseudomycoides_Rock1_4__.RAST.CDS.4832

69. Anteisopentadecanoyl-lipoteichoic acid synthesis n=24 unlinked D-alanine substituted
   Anteisopentadecanoyllipoteichoic acid (n=24), linked, unsubstituted + 24 D-alanine + 24 ATP -> Anteisopentadecanoyllipoteichoic acid (n=24), linked, D-alanine substituted + 24 AMP + 24 Water + 24 Diphosphate  (cytosol)
   Genes: Bacillus_pseudomycoides_Rock1_4__.RAST.CDS.1249 or Bacillus_pseudomycoides_Rock1_4__.RAST.CDS.2350

70. anteisopentadecanoyl-lipoteichoic acid synthesis (n=24), linked, N-acetylglucosamine substituted, EC 2.7.8.-
   Anteisopentadecanoyllipoteichoic acid (n=24), linked, unsubstituted + 24 UDP-N-acetyl-alpha-D-glucosamine(2-) <-> Anteisopentadecanoyllipoteichoic acid (n=24), linked, N-acetyl-D-glucosamine + 24 proton + 24 UDP  (cytosol)
   Genes: Bacillus_pseudomycoides_Rock1_4__.RAST.CDS.4578

71. anteisoheptadecanoyl-lipoteichoic acid synthesis (n=24), linked, unsubstituted, EC 2.7.8.12
   24 CDPglycerol + Diglucosyl-1,2 dianteisoheptadecanoylglycerol <-> Anteisoheptadecanoyllipoteichoic acid (n=24), linked, unsubstituted + 24 CMP + 24 proton  (cytosol)
   Genes: Bacillus_pseudomycoides_Rock1_4__.RAST.CDS.4612

72. Anteisoheptadecanoyl-lipoteichoic acid synthesis n=24 linked glucose substituted
   Anteisoheptadecanoyllipoteichoic acid (n=24), linked, unsubstituted + 24 UDPglucose <-> Anteisoheptadecanoyllipoteichoic acid (n=24), linked, glucose substituted + 24 proton + 24 UDP  (cytosol)
   Genes: Bacillus_pseudomycoides_Rock1_4__.RAST.CDS.4832

73. Anteisoheptadecanoyl-lipoteichoic acid synthesis n=24 unlinked D-alanine substituted
   Anteisoheptadecanoyllipoteichoic acid (n=24), linked, unsubstituted + 24 D-alanine + 24 ATP -> Anteisoheptadecanoyllipoteichoic acid (n=24), linked, D-alanine substituted + 24 AMP + 24 Water + 24 Diphosphate  (cytosol)
   Genes: Bacillus_pseudomycoides_Rock1_4__.RAST.CDS.2350 or Bacillus_pseudomycoides_Rock1_4__.RAST.CDS.1249

74. anteisoheptadecanoyl-lipoteichoic acid synthesis (n=24), linked, N-acetylglucosamine substituted, EC 2.7.8.-
   Anteisoheptadecanoyllipoteichoic acid (n=24), linked, unsubstituted + 24 UDP-N-acetyl-alpha-D-glucosamine(2-) <-> Anteisoheptadecanoyllipoteichoic acid (n=24), linked, N-acetyl-D-glucosamine + 24 proton + 24 UDP  (cytosol)
   Genes: Bacillus_pseudomycoides_Rock1_4__.RAST.CDS.4578

75. UDP-N-acetylenolpyruvoylglucosamine reductase, EC 1.1.1.158
   proton + Nicotinamide adenine dinucleotide phosphate - reduced + UDP-N-acetyl-3-O-(1-carboxyvinyl)-D-glucosamine -> Nicotinamide adenine dinucleotide phosphate + UDP-N-acetylmuramate  (cytosol)
   Genes: Bacillus_pseudomycoides_Rock1_4__.RAST.CDS.3274 or Bacillus_pseudomycoides_Rock1_4__.RAST.CDS.4552

76. UDP-N-acetylmuramoyl-L-alanine synthetase, EC 6.3.2.8
   L-alanine + ATP + UDP-N-acetylmuramate -> ADP + proton + hydrogenphosphate + UDP-N-acetylmuramoyl-L-alanine  (cytosol)
   Genes: Bacillus_pseudomycoides_Rock1_4__.RAST.CDS.4061

77. UDP-N-acetylmuramoyl-L-alanyl-D-glutamate synthetase, EC 6.3.2.9
   ATP + D-Glutamate + UDP-N-acetylmuramoyl-L-alanine -> ADP + proton + hydrogenphosphate + UDP-N-acetylmuramoyl-L-alanyl-D-glutamate  (cytosol)
   Genes: Bacillus_pseudomycoides_Rock1_4__.RAST.CDS.3271

78. UDP-N-acetylmuramoyl-L-alanyl-D-glutamyl-meso-2,6-diaminopimelate synthetase, EC 6.3.2.13
   meso-2,6-Diaminoheptanedioate + ATP + UDP-N-acetylmuramoyl-L-alanyl-D-glutamate -> ADP + proton + hydrogenphosphate + UDP-N-acetylmuramoyl-L-alanyl-D-gamma-glutamyl-meso-2,6-diaminopimelate  (cytosol)
   Genes: Bacillus_pseudomycoides_Rock1_4__.RAST.CDS.3269

79. UDP-N-acetylmuramoyl-L-alanyl-D-glutamyl-meso-2,6-diaminopimeloyl-D-alanyl-D-alanine synthetase, EC 6.3.2.15
   D-Alanyl-D-alanine + ATP + UDP-N-acetylmuramoyl-L-alanyl-D-gamma-glutamyl-meso-2,6-diaminopimelate -> ADP + proton + hydrogenphosphate + UDP-N-acetylmuramoyl-L-alanyl-D-glutamyl-meso-2,6-diaminopimeloyl-D-alanyl-D-alanine  (cytosol)
   Genes: Bacillus_pseudomycoides_Rock1_4__.RAST.CDS.1698

80. Undecaprenyl diphosphate synthase, EC 2.5.1.31
   Farnesyl diphosphate + 8 Isopentenyl diphosphate -> 8 Diphosphate + Undecaprenyl diphosphate  (cytosol)
   Genes: Bacillus_pseudomycoides_Rock1_4__.RAST.CDS.3128

81. URFGTT, EC 2.1.1.-
   2-Octaprenyl-6-methoxy-1,4-benzoquinone + S-Adenosyl-L-methionine -> 2-Octaprenyl-3-methyl-6-methoxy-1,4-benzoquinone + S-Adenosyl-L-homocysteine + proton  (cytosol)
   Genes: 526998.3.5962_13.peg

Genes: Bacillus_pseudomycoides_Rock1_4__.RAST.CDS.4578, Bacillus_pseudomycoides_Rock1_4__.RAST.CDS.1716, Bacillus_pseudomycoides_Rock1_4__.RAST.CDS.1250, Bacillus_pseudomycoides_Rock1_4__.RAST.CDS.2350, Bacillus_pseudomycoides_Rock1_4__.RAST.CDS.1249, Bacillus_pseudomycoides_Rock1_4__.RAST.CDS.1252, Bacillus_pseudomycoides_Rock1_4__.RAST.CDS.1251, Bacillus_pseudomycoides_Rock1_4__.RAST.CDS.4609, Bacillus_pseudomycoides_Rock1_4__.RAST.CDS.4612, 526998.3.3687_5_4.peg, Bacillus_pseudomycoides_Rock1_4__.RAST.CDS.5406, Bacillus_pseudomycoides_Rock1_4__.RAST.CDS.3098, Bacillus_pseudomycoides_Rock1_4__.RAST.CDS.2890, Bacillus_pseudomycoides_Rock1_4__.RAST.CDS.437, Bacillus_pseudomycoides_Rock1_4__.RAST.CDS.3270, Bacillus_pseudomycoides_Rock1_4__.RAST.CDS.1448, Bacillus_pseudomycoides_Rock1_4__.RAST.CDS.1449, Bacillus_pseudomycoides_Rock1_4__.RAST.CDS.4784, Bacillus_pseudomycoides_Rock1_4__.RAST.CDS.935, Bacillus_pseudomycoides_Rock1_4__.RAST.CDS.1454, Bacillus_pseudomycoides_Rock1_4__.RAST.CDS.1455, Bacillus_pseudomycoides_Rock1_4__.RAST.CDS.1456, Bacillus_pseudomycoides_Rock1_4__.RAST.CDS.2090, Bacillus_pseudomycoides_Rock1_4__.RAST.CDS.3874, Bacillus_pseudomycoides_Rock1_4__.RAST.CDS.5661, Bacillus_pseudomycoides_Rock1_4__.RAST.CDS.1336, 526998.3.2005_3.peg, Bacillus_pseudomycoides_Rock1_4__.RAST.CDS.4832, Bacillus_pseudomycoides_Rock1_4__.RAST.CDS.5703, Bacillus_pseudomycoides_Rock1_4__.RAST.CDS.4614, Bacillus_pseudomycoides_Rock1_4__.RAST.CDS.4613, Bacillus_pseudomycoides_Rock1_4__.RAST.CDS.831, Bacillus_pseudomycoides_Rock1_4__.RAST.CDS.832, Bacillus_pseudomycoides_Rock1_4__.RAST.CDS.3269, Bacillus_pseudomycoides_Rock1_4__.RAST.CDS.3666, Bacillus_pseudomycoides_Rock1_4__.RAST.CDS.3273, Bacillus_pseudomycoides_Rock1_4__.RAST.CDS.3271, Bacillus_pseudomycoides_Rock1_4__.RAST.CDS.4061, Bacillus_pseudomycoides_Rock1_4__.RAST.CDS.3274, Bacillus_pseudomycoides_Rock1_4__.RAST.CDS.4552, Bacillus_pseudomycoides_Rock1_4__.RAST.CDS.2258, Bacillus_pseudomycoides_Rock1_4__.RAST.CDS.1263, Bacillus_pseudomycoides_Rock1_4__.RAST.CDS.263, Bacillus_pseudomycoides_Rock1_4__.RAST.CDS.3128, Bacillus_pseudomycoides_Rock1_4__.RAST.CDS.1698, 526998.3.5962_13.peg